Organism: Oryza sativa ssp. japonica
Source: MapMan bin assignment (PLAZA 5.0)

Genes assigned to this bin (1):
- LOC4331610 (cyclin-dependent kinases regulatory subunit 1-like)

MapMan bin: Cell cycle organisation > cell cycle control > cyclin-dependent regulation > cyclin-dependent protein kinase complex > scaffolding component CKS
Identifier: 13.1.1.2.8
Parent bin: Cell cycle organisation > cell cycle control > cyclin-dependent regulation > cyclin-dependent protein kinase complex
